Glycosylphosphatidylinositol-anchor biosynthesis in Sitophilus oryzae

Class: Glycolipid biosynthesis. Proteins placed by automatic annotation (unreviewed entries).

Other members. Genes: LOC115878096 (A0A6J2XI02), LOC115879209 (A0A6J2XJT8), LOC115878751 (A0A6J2XJW1), LOC115880350 (A0A6J2XPI1), LOC115881646 (A0A6J2XU71), LOC115883419 (A0A6J2Y1I2), LOC115883321 (A0A6J2Y3E3), LOC115884270 (A0A6J2Y5Z0), LOC115887931 (A0A6J2YKD3), LOC115888716 (A0A6J2YM17), LOC115889032 (A0A6J2YPU4), LOC115890133 (A0A6J2YS85), LOC115889875 (A0A6J2YSQ7), LOC115890435 (A0A6J2YUK3)
